UMP biosynthesis via salvage pathway in Erpetoichthys calabaricus

Class: Pyrimidine metabolism. Proteins placed by automatic annotation (unreviewed entries).

Sub-pathway: UMP from uridine
Step 1 of 1: uridine/cytidine kinase (EC 2.7.1.48). Genes: UCK2 (A0A8C4S2Y4), UCK1 (A0A8C4S918), uckl1b (A0A8C4TQA8), si:ch211-243j20.2 (A0A8C4X6G8)
  uridine + ATP = UMP + ADP + H(+) [RHEA:16825]
  cytidine + ATP = CMP + ADP + H(+) [RHEA:24674]
Step 1 of 1: uridine/cytidine kinase (EC 2.7.1.48). Genes: si:ch211-243j20.2 (A0A8C4RYD5), uckl1b (A0A8C4XIR7)
  cytidine + ATP = CMP + ADP + H(+) [RHEA:24674]
  uridine + ATP = UMP + ADP + H(+) [RHEA:16825]

Sub-pathway: uracil from uridine (phosphorylase route)
Step 1 of 1: uridine phosphorylase (EC 2.4.2.3); pyrimidine-nucleoside phosphorylase (EC 2.4.2.2). Genes: UPP2 (A0A8C4S3H8), UPP1 (A0A8C4THI2)
  uridine + phosphate = alpha-D-ribose 1-phosphate + uracil [RHEA:24388]
